Organism: Bos taurus

Ligands in cell-cell communication lists:
1. TNC: listed by ConnectomeDB2025; inferred from the human pair; PMID 11731446

Receptor: FN1
Protein name: Fibronectin